L-arabinose degradation via L-ribulose in Clostridium estertheticum

Class: Carbohydrate degradation. Proteins placed by automatic annotation (unreviewed entries).

Sub-pathway: D-xylulose 5-phosphate from L-arabinose (bacterial route)
Step 1 of 3: L-arabinose isomerase (EC 5.3.1.4). Genes: araA (A7L45_04895, A0A1J0GEW2)
  beta-L-arabinopyranose = L-ribulose [RHEA:14821]
Step 2 of 3: ribulokinase (EC 2.7.1.16). Genes: araB (A7L45_04885, A0A1J0GDK9)
  L-ribulose + ATP = L-ribulose 5-phosphate + ADP + H(+) [RHEA:22072]
  D-ribulose + ATP = D-ribulose 5-phosphate + ADP + H(+) [RHEA:17601]
